One subsystem of EMBL GEMs Prauserella marina DSM 45268, a genome-scale metabolic model of Prauserella marina DSM 45268: 20 reactions and 11 genes.
The model file names no subsystems; reactions are grouped by the subsystem or pathway that their identifiers have in BiGG, VMH, KEGG or MetaCyc, so a group may be only a fragment of its pathway.

reaction | equation | compartment | EC | gene rule | PMID
D-alanine-D-alanine dipeptidase | D-Alanyl-D-alanine + H2O => 2 D-Alanine | cytosol | 3.4.13.22 | WP_091810823.1 | -
Murein D,D-endopeptidase (murein5px4p) (periplasm) | H2O + Two disacharide linked murein units, pentapeptide crosslinked tetrapeptide (A2pm->D-ala) (middle of chain) => Two linked disacharide pentapeptide and tetrapeptide murein units (uncrosslinked, middle of chain) | periplasm | - | WP_091802930.1 | -
Murein D,D-endopeptidase (murein4px4px4p) (periplasm) | H2O + Three disacharide linked murein units (tetrapeptide crosslinked tetrapeptide (A2pm->D-ala) & tetrapeptide corsslinked tetrapeptide (A2pm->D-ala)) (middle of chain) => Three disacharide linked murein units (tetrapeptide crosslinked tetrapeptide (A2pm->D-ala), one uncrosslinked tetrapaptide) (middle of chain) | periplasm | - | WP_091802930.1 | -
Murein lytic transglycosylase (murein4px4p4p) (periplasm) | Three disacharide linked murein units (tetrapeptide crosslinked tetrapeptide (A2pm->D-ala), one uncrosslinked tetrapaptide) (middle of chain) => N-Acetyl-D-glucosamine(anhydrous)N-Acetylmuramyl-tetrapeptide + Two disacharide linked murein units, tetrapeptide corsslinked tetrapeptide (A2pm->D-ala) (middle of chain) | periplasm | - | - | -
GlcNAc-anhMurNAc tetrapeptide transport in via proton symport (periplasm) | N-Acetyl-D-glucosamine(anhydrous)N-Acetylmuramyl-tetrapeptide [periplasm] + H+ [periplasm] => N-Acetyl-D-glucosamine(anhydrous)N-Acetylmuramyl-tetrapeptide [cytosol] + H+ [cytosol] | several | - | - | -
N-Acetyl-D-glucosamine(anhydrous)N-Acetylmuramyl-tetrapeptide amidase | N-Acetyl-D-glucosamine(anhydrous)N-Acetylmuramyl-tetrapeptide + H2O => L-alanine-D-glutamate-meso-2,6-diaminoheptanedioate-D-alanine + N-Acetyl-D-glucosamine(anhydrous)N-Acetylmuramic acid | cytosol | - | - | -
Tetrapeptide L,D-carboxypeptidase | L-alanine-D-glutamate-meso-2,6-diaminoheptanedioate-D-alanine + H2O => L-alanine-D-glutamate-meso-2,6-diaminoheptanedioate + D-Alanine | cytosol | - | WP_091805214.1 | -
UDP-N-acetylmuramate:L-alanyl-gamma-D-glutamyl-meso-diaminopimelate ligase | L-alanine-D-glutamate-meso-2,6-diaminoheptanedioate + ATP + UDP-N-acetylmuramate => ADP + H+ + Phosphate + UDP-N-acetylmuramoyl-L-alanyl-D-gamma-glutamyl-meso-2,6-diaminopimelate | cytosol | - | - | -
N-Acetyl-D-glucosamine(anhydrous)N-Acetylmuramyl beta -1,4-N-acetylglucosaminidase | N-Acetyl-D-glucosamine(anhydrous)N-Acetylmuramic acid + H2O => N-Acetyl-D-glucosamine + 1,6-anhydrous-N-Acetylmuramate | cytosol | - | WP_091801409.1 or WP_091803821.1 | -
N-acetylglucosamine kinase | N-Acetyl-D-glucosamine + ATP => N-Acetyl-D-glucosamine 6-phosphate + ADP + H+ | cytosol | 2.7.1.59 | - | -
1,6-anhydrous-N-Acetylmuramate kinase | 1,6-anhydrous-N-Acetylmuramate + ATP + H2O => N-acetylmuramate 6-phosphate + ADP + H+ | cytosol | - | WP_091799921.1 | -
N-Acetyl-D-glucosamine(anhydrous)N-Acetylmuramyl-tetrapeptide L,D-carboxypeptidase | N-Acetyl-D-glucosamine(anhydrous)N-Acetylmuramyl-tetrapeptide + H2O => D-Alanine + N-Acetyl-D-glucosamine(anhydrous)N-Acetylmuramyl-tripeptide | cytosol | - | WP_091805214.1 | -
N-Acetyl-D-glucosamine(anhydrous)N-Acetylmuramyl-tripeptide beta -1,4-N-acetylglucosaminidase | N-Acetyl-D-glucosamine(anhydrous)N-Acetylmuramyl-tripeptide + H2O => N-Acetyl-D-glucosamine + 1,6-anhydrous-N-Acetylmuramyl-tripeptide | cytosol | - | WP_091801409.1 or WP_091803821.1 | -
Anhydrous-N-Acetylmuramyl-tripeptide amidase | 1,6-anhydrous-N-Acetylmuramyl-tripeptide + H2O => L-alanine-D-glutamate-meso-2,6-diaminoheptanedioate + 1,6-anhydrous-N-Acetylmuramate | cytosol | - | - | -
N-Acetyl-D-glucosamine(anhydrous)N-Acetylmuramyl-tetrapeptide beta -1,4-N-acetylglucosaminidase | N-Acetyl-D-glucosamine(anhydrous)N-Acetylmuramyl-tetrapeptide + H2O => N-Acetyl-D-glucosamine + 1,6-anhydrous-N-Acetylmuramyl-tetrapeptide | cytosol | - | WP_091801409.1 or WP_091803821.1 | -
Anhydrous-N-Acetylmuramyl-tetrapeptide L,D-carboxypeptidase | 1,6-anhydrous-N-Acetylmuramyl-tetrapeptide + H2O => D-Alanine + 1,6-anhydrous-N-Acetylmuramyl-tripeptide | cytosol | - | WP_091805214.1 | -
Murein D,D-endopeptidase (murein4px4p) (periplasm) | H2O + Two disacharide linked murein units, tetrapeptide corsslinked tetrapeptide (A2pm->D-ala) (middle of chain) => Two linked disacharide tetrapeptide murein units (uncrosslinked, middle of chain) | periplasm | - | WP_091802930.1 | -
Murein L,D-endopeptidase (murein5px3p) (periplasm) | H2O + Two disacharide linked murein units, pentapeptide corsslinked tripeptide (A2pm->A2pm) (middle of chain) => Two linked disacharide pentapeptide and tripeptide murein units (uncrosslinked, middle of chain) | periplasm | - | WP_091801102.1 or WP_091802994.1 or WP_091808797.1 or WP_091810318.1 or WP_091810320.1 | -
Murein lytic transglycosylase (murein4p3p) (periplasm) | Two linked disacharide tetrapeptide and tripeptide murein units (uncrosslinked, middle of chain) => N-Acetyl-D-glucosamine(anhydrous)N-Acetylmuramyl-tripeptide + N-Acetyl-D-glucosamine(anhydrous)N-Acetylmuramyl-tetrapeptide | periplasm | - | - | -
GlcNAc-anhMurNAc tripeptide transport in via proton symport (periplasm) | N-Acetyl-D-glucosamine(anhydrous)N-Acetylmuramyl-tripeptide [periplasm] + H+ [periplasm] => N-Acetyl-D-glucosamine(anhydrous)N-Acetylmuramyl-tripeptide [cytosol] + H+ [cytosol] | several | - | - | -

Genes: WP_091805214.1, WP_091801409.1, WP_091803821.1, WP_091810823.1, WP_091799921.1, WP_091802930.1, WP_091801102.1, WP_091802994.1, WP_091808797.1, WP_091810318.1, WP_091810320.1

Subsystem: Murein Recycling